Cellular respiration > oxidative phosphorylation > NADH dehydrogenase complex > non-core modules > beta subcomplex > component NDUFB11/ESSS
Manihot esculenta, MapMan bin assignment (MapMan store resource 540)

Identifier: 2.4.1.4.2.10
Parent bin: Cellular respiration > oxidative phosphorylation > NADH dehydrogenase complex > non-core modules > beta subcomplex

Genes assigned to this bin (2):
- LOC110620308 (uncharacterized LOC110620308)
- LOC110621915 (uncharacterized LOC110621915)
